Protein biosynthesis > ribosome biogenesis > rRNA biosynthesis > ITS1 rRNA removal > assembly factor (BRX1)
Cenchrus purpureus, MapMan bin assignment (PLAZA 5.0)

Identifier: 17.1.1.8.1
Parent bin: Protein biosynthesis > ribosome biogenesis > rRNA biosynthesis > ITS1 rRNA removal

Genes assigned to this bin (2):
- GWHGAORA059649
- GWHGAORA024197
